Dimethylallyl diphosphate biosynthesis in Junco hyemalis

Class: Isoprenoid biosynthesis. Proteins placed by automatic annotation (unreviewed entries).

Sub-pathway: dimethylallyl diphosphate from isopentenyl diphosphate
Step 1 of 1: isopentenyl-diphosphate Delta-isomerase (EC 5.3.3.2). Genes: ENSJHYG00000006750.1 (A0A8C5ISD6)
  isopentenyl diphosphate = dimethylallyl diphosphate [RHEA:23284]
